Organism: Halomonas daqiaonensis. Proteins placed by automatic annotation (unreviewed entries).

Sub-pathway: L-glutamate 5-semialdehyde from L-glutamate
Step 1 of 2: glutamate 5-kinase (EC 2.7.2.11). Genes: proB (SAMN04488129_11613, A0A1H7SZ55)
  L-glutamate + ATP = L-glutamyl 5-phosphate + ADP [RHEA:14877]
Step 2 of 2: glutamate-5-semialdehyde dehydrogenase (EC 1.2.1.41). Genes: proA (SAMN04488129_10510, A0A1H7KHD2)
  L-glutamate 5-semialdehyde + phosphate + NADP(+) = L-glutamyl 5-phosphate + NADPH + H(+) [RHEA:19541]

Sub-pathway: L-proline from L-glutamate 5-semialdehyde
Step 1 of 1: pyrroline-5-carboxylate reductase (EC 1.5.1.2). Genes: proC (SAMN04488129_12260, A0A1H7V141)
  L-proline + NAD(+) = (S)-1-pyrroline-5-carboxylate + NADH + 2 H(+) [RHEA:14105]
  L-proline + NADP(+) = (S)-1-pyrroline-5-carboxylate + NADPH + 2 H(+) [RHEA:14109]

Pathway: L-proline biosynthesis (amino-acid biosynthesis) in Halomonas daqiaonensis.
